Organism: Amycolatopsis endophytica. Proteins placed by automatic annotation (unreviewed entries).

Member: dTDP-4-dehydrorhamnose 3,5-epimerase (EC 5.1.3.13). Genes: HNR02_002969 (A0A853B4X2)
  dTDP-4-dehydro-6-deoxy-alpha-D-glucose = dTDP-4-dehydro-beta-L-rhamnose [RHEA:16969]
Other members. Genes: HNR02_000858 (A0A853AY35)

Pathway: dTDP-L-rhamnose biosynthesis (carbohydrate biosynthesis) in Amycolatopsis endophytica.
